A KEGG organism pathway
Organism: Rosistilla carotiformis (Prokaryotes > Bacteria > Planctomycetota > Rosistilla)
Projected from a reference pathway through KEGG orthologs, so not all of it need apply to this organism.
Only part of this genome's gene assignments is listed here.

[Reactions]
* UDP-glucose <=> UDP-glucuronate. UDP-glucose + H2O + 2 NAD+ <=> UDP-glucuronate + 2 NADH + 2 H+ (R00286, EC 1.1.1.22). Catalysed by UDPglucose 6-dehydrogenase: tuaD (Poly24_25650).
* Xylitol <=> D-Xylulose. Xylitol + NAD+ <=> D-Xylulose + NADH + H+ (R01896, EC 1.1.1.14). Catalysed by L-iditol 2-dehydrogenase: Poly24_22160, gatD_2 (Poly24_26150), gutB (Poly24_33220).
* D-Xylulose <=> D-Xylulose 5-phosphate. ATP + D-Xylulose <=> ADP + D-Xylulose 5-phosphate (R01639, EC 2.7.1.17). Catalysed by xylulokinase: xylB (Poly24_39230).
* D-Mannonate <=> 2-Dehydro-3-deoxy-D-gluconate. D-Mannonate <=> 2-Dehydro-3-deoxy-D-gluconate + H2O (R05606, EC 4.2.1.8). Catalysed by mannonate dehydratase: uxuA (Poly24_42490).
* L-Xylulose <=> L-Xylulose 1-phosphate. ATP + L-Xylulose <=> ADP + L-Xylulose 1-phosphate (R01902, EC 2.7.1.5). Catalysed by rhamnulokinase: rhaB (Poly24_14600).
* D-Xylonate <=> 2-Dehydro-3-deoxy-D-xylonate. D-Xylonate <=> 2-Dehydro-3-deoxy-D-xylonate + H2O (R02429, EC 4.2.1.82). Catalysed by xylonate dehydratase: araC_3 (Poly24_37610); xylonate dehydratase: ilvD_1 (Poly24_39580).
* 2-Dehydro-3-deoxy-D-xylonate <=> Pyruvate. 2-Dehydro-3-deoxy-D-xylonate <=> Pyruvate + Glycolaldehyde (R01782, EC 4.1.2.28). Catalysed by 2-dehydro-3-deoxy-D-pentonate aldolase: yagE_3 (Poly24_50140).
* 2-Dehydro-3-deoxy-D-xylonate => 2,5-Dioxopentanoate. 2-Dehydro-3-deoxy-D-xylonate <=> 2,5-Dioxopentanoate + H2O (R09186, EC 4.2.1.141). Catalysed by 2-dehydro-3-deoxy-D-arabinonate dehydratase: Poly24_14060.
* 2,5-Dioxopentanoate => 2-Oxoglutarate. 2,5-Dioxopentanoate + NADP+ + H2O <=> 2-Oxoglutarate + NADPH + H+ (R00264, EC 1.2.1.26). Catalysed by 2,5-dioxopentanoate dehydrogenase: aldH (Poly24_52640).
* D-Xylose <=> D-Xylulose (R01432, EC 5.3.1.5). Catalysed by xylose isomerase: xylA (Poly24_03770).
* D-Ribulose 5-phosphate <=> D-Xylulose 5-phosphate (R01529, EC 5.1.3.1). Catalysed by ribulose-phosphate 3-epimerase: rpe_2 (Poly24_46280).
* D-Ribulose 1-phosphate <=> Glycerone phosphate + Glycolaldehyde (R12696, EC 4.1.2.17). Catalysed by L-fuculose-phosphate aldolase: mtnB (Poly24_37590).
* L-Ribulose 5-phosphate <=> L-Xylulose 5-phosphate (R03244, EC 5.1.3.22). Catalysed by L-ribulose-5-phosphate 3-epimerase: ulaE_1 (Poly24_40730).

Name of this pathway: Pentose and glucuronate interconversions - Rosistilla carotiformis
KEGG pathway rcf00040
Class: Metabolism > Carbohydrate metabolism
